Organism: Pseudomonas rhizosphaerae. Proteins placed by automatic annotation (unreviewed entries).

Member: carnitine 3-dehydrogenase (EC 1.1.1.108). Genes: LT40_17755 (A0A089YXJ5)
  carnitine + NAD(+) = 3-dehydrocarnitine + NADH + H(+) [RHEA:19265]

Pathway: carnitine metabolism (amine and polyamine metabolism) in Pseudomonas rhizosphaerae.
